Hydrogen sulfide biosynthesis in Altericroceibacterium spongiae

Class: Sulfur metabolism. Proteins placed by automatic annotation (unreviewed entries).

Sub-pathway: sulfite from sulfate
Step 1 of 3: sulfate adenylyltransferase (EC 2.7.7.4). Genes: cysD (D6851_15245, A0A420EBX0)
  sulfate + ATP + H(+) = adenosine 5'-phosphosulfate + diphosphate [RHEA:18133]
Step 1 of 3: sulfate adenylyltransferase (EC 2.7.7.4); adenylyl-sulfate kinase (EC 2.7.1.25). Genes: cysN (D6851_15250, A0A420EBX3)
  sulfate + ATP + H(+) = adenosine 5'-phosphosulfate + diphosphate [RHEA:18133]
  adenosine 5'-phosphosulfate + ATP = 3'-phosphoadenylyl sulfate + ADP + H(+) [RHEA:24152]
